# Non-homologous end-joining - Dermatophilus congolensis
KEGG pathway dco03450
Organism: Dermatophilus congolensis (Prokaryotes > Bacteria > Actinomycetota > Dermatophilus)
The steps and any description are KEGG's general ones. This genome's genes are matched to them by orthology.
Class: Genetic Information Processing > Replication and repair

## Genes
* SAMEA4475696_1755: Ku protein [K10979]
* SAMEA4475696_1756: Putative DNA ligase-like protein Rv0938/MT0965 [K01971; EC 6.5.1.1]
